L-homocysteine biosynthesis in Ferrovum myxofaciens

Class: Amino-acid biosynthesis. Proteins placed by automatic annotation (unreviewed entries).

Sub-pathway: L-homocysteine from S-adenosyl-L-homocysteine
Step 1 of 1: adenosylhomocysteinase (EC 3.13.2.1). Genes: ahcY (FEMY_17890, A0A8F3IIB2)
  S-adenosyl-L-homocysteine + H2O = L-homocysteine + adenosine [RHEA:21708]
